Atrazine degradation - Prescottella defluvii
KEGG pathway pdef00791
Organism: Prescottella defluvii (Prokaryotes > Bacteria > Actinomycetota > Prescottella)
Genes are placed on KEGG's reference pathway by orthology. The organism may not use every step.
Only part of this genome's gene assignments is listed here.
Class: Metabolism > Xenobiotics biodegradation and metabolism

Reactions:
  Urea => CO2. Urea + H2O <=> CO2 + 2 Ammonia (R00131, EC 3.5.1.5). Catalysed by urease subunit gamma: P9209_01665.
  Urea => HCO3-. Urea + 2 H2O <=> HCO3- + 2 Ammonia (R13420, EC 3.5.1.5). Catalysed by urease subunit gamma: P9209_01665.
